A KEGG organism pathway
Organism: Methylocystis hydrogenophila (Prokaryotes > Bacteria > Alphaproteobacteria > Methylocystis)
Projected from a reference pathway through KEGG orthologs, so not all of it need apply to this organism.

## Interactions and regulation (reference wiring, genes placed by orthology)
nifS/BN69_0252 [iscS] activates BN69_0650 [TST]/BN69_2634 [TST].
BN69_0291 [moaD] binds BN69_1894 [moeB].
BN69_0291 [moaD] activates BN69_0290 [MOCS2B].
nifS/BN69_0252 [iscS] activates BN69_1894 [moeB].

## Genes
BN69_0252: Cysteine desulfurase [K04487; EC 2.8.1.7]
nifS (BN69_2641): Cysteine desulfurase/Nitrogenase metalloclusters biosynthesis protein NifS [K04487; EC 2.8.1.7]
BN69_0650: Rhodanese domain protein [K01011; EC 2.8.1.1, 2.8.1.2]
BN69_2634: Thiosulfate sulfurtransferase (Rhodanese) [K01011; EC 2.8.1.1, 2.8.1.2]
mnmA (BN69_0555): tRNA-specific 2-thiouridylase mnmA [K00566; EC 2.8.1.13]
BN69_0290: Molybdopterin biosynthesis MoaE protein [K03635; EC 2.8.1.12]
moaA (BN69_1394): Molybdenum cofactor biosynthesis protein [K03639; EC 4.1.99.22]
BN69_0291: Molybdopterin converting factor, subunit 1 [K03636]
BN69_1894: Molybdenum cofactor biosynthesis protein MoeB [K21029; EC 2.7.7.80]
moaC (BN69_3494): Molybdenum cofactor biosynthesis protein [K03637; EC 4.6.1.17]

Name of this pathway: Sulfur relay system - Methylocystis hydrogenophila
KEGG pathway msc04122
Class: Genetic Information Processing > Folding, sorting and degradation

Ubiquitin and ubiquitin-like proteins (Ubls) are signalling messengers that control many cellular functions, such as cell proliferation, apoptosis, and DNA repair. It is suggested that Ub-protein modification evolved from prokaryotic sulfurtransfer systems. Molybdenum cofactor (Moco) and thiamin are sulfur-containing cofactors whose biosynthesis includes a key sulfur transfer step that uses unique sulfur carrier proteins, MoaD and ThiS. Ubiquitin, MoaD, and ThiS are all structurally related proteins whose C-termini are activated through adenylation by homologous E1-like enzymes. s2T biosynthesis may share similar chemistry with Moco and thiamin synthesis. In Saccharomyces cerevisiae, Urm1 and Uba4 function as part of a ubl protein conjugation system, though they have sequence homology to bacterial sulfur-transfer enzymes and the ability to function in sulfur transfer.
